Ether lipid metabolism in Helicobacter labetoulli
Subsystem of 2315333.3 (emmamglass/ProbioticsAndWomensHealth), a genome-scale metabolic model of Helicobacter labetoulli. It holds 3 reactions and 4 genes.
The model file names no subsystems; reactions are grouped by the subsystem or pathway that their identifiers have in BiGG, VMH, KEGG or MetaCyc, so a group may be only a fragment of its pathway.
Identifiers like fsi:Flexsi_0525 are KEGG genes, often of other species, which seem to stand in for this genome's matching genes.

- Plasmenylethanolamine + H2O <-> Aminoethanol + 2-Acyl-1-(1-alkenyl)-sn-glycero-3-phosphate + H+ in the cytosol. R07385 (EC 3.1.4.4), encoded by fsi:Flexsi_0525 or hte:Hydth_1805.
- 1-Radyl-2-acyl-sn-glycero-3-phosphocholine + H2O <-> Carboxylic acid + 1-Alkyl-sn-glycero-3-phosphocholine + H+ in the cytosol. Plasmanylcholine 2-acylhydrolase (EC 3.1.1.4), encoded by hcp:HCN_1709 or hbl:XJ32_07440.
- H2O + Plasmenylethanolamine <-> 1-Alkenylglycerophosphoethanolamine + Carboxylic acid + H+ in the cytosol. Plasmenylethanolamine 2-acylhydrolase (EC 3.1.1.4), encoded by hcp:HCN_1709 or hbl:XJ32_07440.

Genes: fsi:Flexsi_0525, hte:Hydth_1805, hcp:HCN_1709, hbl:XJ32_07440